EMBL GEMs Chitinophaga costaii A37T2: Lysine metabolism
Organism: Chitinophaga costaii A37T2
16 reactions and 8 genes.
The model file names no subsystems; reactions are grouped by the subsystem or pathway that their identifiers have in BiGG, VMH, KEGG or MetaCyc, so a group may be only a fragment of its pathway.

1. Lysine oxygenase, EC 1.13.12.2
   L-Lysine + O2 => CO2 + H+ + H2O + 5-Aminopentanamide  (cytosol)

2. APENTAMAH, EC 3.5.1.30
   H2O + 5-Aminopentanamide => 5-Aminopentanoate + Ammonia  (cytosol)
   Genes: WP_089714713.1

3. 5-aminopentanoate:2-oxoglutarate aminotransferase, EC 2.6.1.48
   2-Oxoglutarate + 5-Aminopentanoate <=> L-Glutamate + 5-Oxopentanoate  (cytosol)

4. 2 aminoadipate transaminase, EC 2.6.1.39
   L-Glutamate + 2 Oxoadipate <=> 2-Oxoglutarate + L 2 Aminoadipate  (cytosol)

5. Glutarate-semialdehyde:NAD+ oxidoreductase, EC 1.2.1.20
   H2O + Nicotinamide adenine dinucleotide + 5-Oxopentanoate => 2 H+ + Nicotinamide adenine dinucleotide - reduced + Glutarate  (cytosol)
   Genes: WP_089711119.1 or WP_089715474.1

6. Glutaryl-CoA synthetase, EC 6.2.1.6
   ATP + Coenzyme A + Glutarate => ADP + Phosphate + Glutaryl-CoA  (cytosol)
   Genes: WP_089713781.1

7. Glutaryl-CoA dehydrogenase (citosol), EC 1.3.99.7
   Flavin adenine dinucleotide oxidized + H+ + Glutaryl-CoA => Crotonoyl-CoA + CO2 + Flavin adenine dinucleotide reduced  (cytosol)
   Genes: WP_089711745.1

8. Lysine racemase, EC 5.1.1.9
   L-Lysine <=> D-Lysine  (cytosol)

9. D Lysinepyruvate aminotransferase
   Pyruvate + D-Lysine <=> D-Alanine + 6-Amino-2-oxohexanoate  (cytosol)

10. PPD2CSPp spontaneous cyclization reaction
   6-Amino-2-oxohexanoate <=> H2O + Delta1-Piperideine-2-carboxylate  (cytosol)

11. L PipecolateNADP 2 oxidoreductase, EC 1.5.1.21
   H+ + Nicotinamide adenine dinucleotide phosphate - reduced + Delta1-Piperideine-2-carboxylate => Nicotinamide adenine dinucleotide phosphate + L-Pipecolate  (cytosol)

12. L Pipecolateoxygen 1 6 oxidoreductase, EC 1.5.3.7
   O2 + L-Pipecolate => H+ + Hydrogen peroxide + 2,3,4,5-Tetrahydropyridine-2-carboxylate  (cytosol)

13. AAPSAS, EC 1.2.1.31, 1.4.1.18
   H+ + H2O + 2,3,4,5-Tetrahydropyridine-2-carboxylate <=> L 2 Aminoadipate 6 semialdehyde  (cytosol)

14. L-aminoadipate-semialdehyde dehydrogenase (NADH), EC 1.2.1.31
   H2O + Nicotinamide adenine dinucleotide + L 2 Aminoadipate 6 semialdehyde => 2 H+ + Nicotinamide adenine dinucleotide - reduced + L 2 Aminoadipate  (cytosol)
   Genes: WP_089714429.1

15. 2 Oxoadipatelipoamde 2 oxidoreductase decarboxylating and acceptor succinylating, EC 1.2.4.2
   H+ + 2 Oxoadipate + Lipoamide => CO2 + S-Glutaryldihydrolipoamide  (cytosol)
   Genes: WP_089710476.1

16. Glutaryl CoAdihydrolipoamide S succinyltransferase, EC 2.3.1.61
   Coenzyme A + S-Glutaryldihydrolipoamide => Dihydrolipoamide + Glutaryl-CoA  (cytosol)
   Genes: WP_089710474.1